Lanosterol biosynthesis in Austrofundulus limnaeus

Class: Terpene metabolism. Proteins placed by automatic annotation (unreviewed entries).

Sub-pathway: lanosterol from farnesyl diphosphate
Step 1 of 3: squalene synthase (EC 2.5.1.21). Genes: fdft1 (A0A2I4B5I8)
  2 (2E,6E)-farnesyl diphosphate + NADH + H(+) = squalene + 2 diphosphate + NAD(+) [RHEA:32299]
  2 (2E,6E)-farnesyl diphosphate + NADPH + H(+) = squalene + 2 diphosphate + NADP(+) [RHEA:32295]
  presqualene diphosphate + NADH + H(+) = squalene + diphosphate + NAD(+) [RHEA:22228]
  presqualene diphosphate + NADPH + H(+) = squalene + diphosphate + NADP(+) [RHEA:22232]
  2 (2E,6E)-farnesyl diphosphate = presqualene diphosphate + diphosphate [RHEA:22672]
Step 1 of 3: squalene synthase (EC 2.5.1.21). Genes: fdft1 (A0A2I4B5I4)
  2 (2E,6E)-farnesyl diphosphate + NADH + H(+) = squalene + 2 diphosphate + NAD(+) [RHEA:32299]
  2 (2E,6E)-farnesyl diphosphate + NADPH + H(+) = squalene + 2 diphosphate + NADP(+) [RHEA:32295]
  presqualene diphosphate + NADPH + H(+) = squalene + diphosphate + NADP(+) [RHEA:22232]
  2 (2E,6E)-farnesyl diphosphate = presqualene diphosphate + diphosphate [RHEA:22672]
  presqualene diphosphate + NADH + H(+) = squalene + diphosphate + NAD(+) [RHEA:22228]
Step 2 of 3: squalene monooxygenase (EC 1.14.14.17). Genes: sqlea (A0A2I4BXV5)
  squalene + reduced [NADPH--hemoprotein reductase] + O2 = (S)-2,3-epoxysqualene + oxidized [NADPH--hemoprotein reductase] + H2O + H(+) [RHEA:25282]
